A KEGG organism pathway
Organism: Dipodomys spectabilis (banner-tailed kangaroo rat) (Eukaryotes > Animals > Mammals > Rodents)
The steps and any description are KEGG's general ones. This genome's genes are matched to them by orthology.

## Interactions and regulation (reference wiring, genes placed by orthology)
Key: -> activation, -| inhibition, => induced expression, =| repressed expression, --- binding, -+- dissociation, ..> indirect effect, -/- lost interaction, ... state change.
Cga/Lhb -> Lhcgr
Lhcgr -> 122124612 [GNAS]/122124614 [GNAS]
122124612 [GNAS]/122124614 [GNAS] -> Adcy1 group (Adcy1, Adcy2, Adcy3, Adcy4, Adcy5, Adcy6, Adcy7, Adcy8, Adcy9); Pla2g4a group (Pla2g4a, Pla2g4e, Pla2g4f, Pla2g4d, Pla2g4c, 122114610 [PLA2G4])
Adcy1 group -> 3',5'-Cyclic AMP
3',5'-Cyclic AMP -> Prkacb/Prkaca; Pla2g4a group; 122118635 [ACOT1_2_4]/122118703 [ACOT1_2_4]/122118801 [ACOT1_2_4]
Prkacb/Prkaca => Star; 122115926 [CYP17A]; 122118370 [HSD3B]/122118374 [HSD3B] (indirect effect)
Ins -> Insr
Igf1 -> Igf1r
Cga/Fshb -> Fshr
Fshr -> 122124612 [GNAS]/122124614 [GNAS]
Prkacb/Prkaca => 122114579 [CYP19A]; Hsd17b2/122113031 [AKR1C3]; Hsd17b1/Hsd17b7 (indirect effect)

## Genes
Hsd17b1 (122103324): 17-beta-hydroxysteroid dehydrogenase type 1 isoform X1 [K00044; EC 1.1.1.62]
122118370: 3 beta-hydroxysteroid dehydrogenase/Delta 5-->4-isomerase type 4-like isoform X1 [K00070; EC 1.1.1.145, 5.3.3.1]
122118374: NADPH-dependent 3-keto-steroid reductase Hsd3b5-like isoform X1 [K00070; EC 1.1.1.145, 5.3.3.1]
Alox5 (122122367): LOW QUALITY PROTEIN: polyunsaturated fatty acid 5-lipoxygenase [K00461; EC 1.13.11.34]
122098454: cholesterol side-chain cleavage enzyme, mitochondrial-like [K00498; EC 1.14.15.6]
122098455: cholesterol side-chain cleavage enzyme, mitochondrial-like [K00498; EC 1.14.15.6]
122098456: cholesterol side-chain cleavage enzyme, mitochondrial-like [K00498; EC 1.14.15.6]
122098457: cholesterol side-chain cleavage enzyme, mitochondrial-like [K00498; EC 1.14.15.6]
122098458: cholesterol side-chain cleavage enzyme, mitochondrial-like [K00498; EC 1.14.15.6]
122115926: steroid 17-alpha-hydroxylase/17,20 lyase [K00512; EC 1.14.14.19, 1.14.14.32]
122118635: acyl-coenzyme A thioesterase 1-like isoform X1 [K01068; EC 3.1.2.2]
122118703: acyl-coenzyme A thioesterase 1-like [K01068; EC 3.1.2.2]
122118801: acyl-coenzyme A thioesterase 1-like [K01068; EC 3.1.2.2]
122113031: aldo-keto reductase family 1 member C3-like [K04119; EC 1.1.1.51, 1.1.1.188, 1.1.1.213, 1.1.1.357]
Fshr (122104564): follicle stimulating hormone receptor [K04247]
Lhcgr (122104579): lutropin-choriogonadotropic hormone receptor [K04248]
Prkacb (122104508): cAMP-dependent protein kinase catalytic subunit beta isoform X1 [K04345; EC 2.7.11.11]
Prkaca (122119798): cAMP-dependent protein kinase catalytic subunit alpha isoform X1 [K04345; EC 2.7.11.11]
Ins (122102073): insulin [K04526]
Insr (122119565): insulin receptor isoform X1 [K04527; EC 2.7.10.1]
122124612: guanine nucleotide-binding protein G(s) subunit alpha isoform X1 [K04632]
122124614: neuroendocrine secretory protein 55-like [K04632]
Igf1r (122123999): insulin-like growth factor 1 receptor isoform X1 [K05087; EC 2.7.10.1]
Fshb (122117922): follitropin subunit beta [K05250]
Igf1 (122119198): insulin-like growth factor I isoform X1 [K05459]
Bmp15 (122121049): bone morphogenetic protein 15 [K05498]
122098438: cytochrome P450 1A1 [K07408; EC 1.14.14.1]
122104563: cytochrome P450 1B1 [K07410; EC 1.14.14.1]
122108987: LOW QUALITY PROTEIN: cytochrome P450 2J1-like [K07418; EC 1.14.14.1, 1.14.14.73, 1.14.14.74, 1.14.14.75]
122111431: cytochrome P450 2J2 [K07418; EC 1.14.14.1, 1.14.14.73, 1.14.14.74, 1.14.14.75]
122114579: aromatase [K07434; EC 1.14.14.14]
Adcy1 (122128067): adenylate cyclase type 1 [K08041; EC 4.6.1.1]
Adcy2 (122120987): adenylate cyclase type 2 [K08042; EC 4.6.1.1]
Adcy3 (122122500): adenylate cyclase type 3 isoform X1 [K08043; EC 4.6.1.1]
Adcy4 (122113375): adenylate cyclase type 4 [K08044; EC 4.6.1.1]
Adcy5 (122097950): adenylate cyclase type 5 [K08045; EC 4.6.1.1]
Adcy6 (122106258): adenylate cyclase type 6 isoform X1 [K08046; EC 4.6.1.1]
Adcy7 (122119361): adenylate cyclase type 7 isoform X1 [K08047; EC 4.6.1.1]
Adcy8 (122125337): adenylate cyclase type 8 isoform X1 [K08048; EC 4.6.1.1]
Adcy9 (122123783): adenylate cyclase type 9 isoform X1 [K08049; EC 4.6.1.1]
Lhb (122125585): lutropin subunit beta [K08521]
Cga (122107797): glycoprotein hormones alpha chain [K08522]
Ptgs2 (122103768): prostaglandin G/H synthase 2 [K11987; EC 1.14.99.1]
Ldlr (122119822): low-density lipoprotein receptor [K12473]
Hsd17b2 (122101103): 17-beta-hydroxysteroid dehydrogenase type 2 [K13368; EC 1.1.1.62, 1.1.1.239]
Hsd17b7 (122103721): 3-keto-steroid reductase/17-beta-hydroxysteroid dehydrogenase 7 isoform X1 [K13373; EC 1.1.1.62, 1.1.1.270]
Scarb1 (122098571): scavenger receptor class B member 1 isoform X1 [K13885]
Pla2g4a (122103830): cytosolic phospholipase A2 [K16342; EC 3.1.1.4]
Pla2g4e (122114427): cytosolic phospholipase A2 epsilon [K16342; EC 3.1.1.4]
Pla2g4f (122114429): cytosolic phospholipase A2 zeta [K16342; EC 3.1.1.4]
122114610: LOW QUALITY PROTEIN: cytosolic phospholipase A2 beta-like [K16342; EC 3.1.1.4]
Pla2g4d (122114616): cytosolic phospholipase A2 delta [K16342; EC 3.1.1.4]
Pla2g4c (122125680): cytosolic phospholipase A2 gamma [K16342; EC 3.1.1.4]
Bmp6 (122114027): bone morphogenetic protein 6 [K16620]
Star (122107636): steroidogenic acute regulatory protein, mitochondrial [K16931]

Name of this pathway: Ovarian steroidogenesis - Dipodomys spectabilis (banner-tailed kangaroo rat)
KEGG pathway dsp04913
Class: Organismal Systems > Endocrine system
